Pentose and glucuronate interconversions - Panthera tigris altaica (Amur tiger)
KEGG pathway ptg00040
Organism: Panthera tigris altaica (Amur tiger) (Eukaryotes > Animals > Mammals > Carnivora)
Projected from a reference pathway through KEGG orthologs, so not all of it need apply to this organism.
Class: Metabolism > Carbohydrate metabolism

Glucuronate pathway (uronate pathway) (module M00014, complete in this genome)
Step 1: UDP-glucose <=> UDP-glucuronate. UDP-glucose + H2O + 2 NAD+ <=> UDP-glucuronate + 2 NADH + 2 H+ (R00286, EC 1.1.1.22). Catalysed by UDPglucose 6-dehydrogenase: UGDH (102960807).
Step 2: UDP-glucuronate <=> beta-D-Glucuronoside. UDP-glucuronate + ROH <=> UDP + beta-D-Glucuronoside (R01383, EC 2.4.1.17). Catalysed by glucuronosyltransferase: UGT1A1 (102959578), 102967993, UGT2A1 (102968284).
Step 3: beta-D-Glucuronoside => D-Glucuronate. H2O + beta-D-Glucuronoside <=> D-Glucuronate + Alcohol (R01478, EC 3.2.1.31). Catalysed by beta-glucuronidase: GUSB (102964512); klotho: KL (102965953).
Step 4: D-Glucuronate <=> L-Gulonate. L-Gulonate + NADP+ <=> D-Glucuronate + NADPH + H+ (R01481, EC 1.1.1.2). Catalysed by alcohol dehydrogenase (NADP+): AKR1A1 (102953655).
Step 5: L-Gulonate <=> 3-Dehydro-L-gulonate. L-Gulonate + NAD+ <=> 3-Dehydro-L-gulonate + NADH + H+ (R02640, EC 1.1.1.45). Catalysed by L-gulonate 3-dehydrogenase: CRYL1 (102950829).
Step 6: 3-Dehydro-L-gulonate <=> L-Xylulose. Reaction R01905. No gene is listed for this step.
Step 7: L-Xylulose <=> Xylitol. Xylitol + NADP+ <=> L-Xylulose + NADPH + H+ (R01904, EC 1.1.1.10). Catalysed by L-xylulose reductase: DCXR (102955790).
Step 8: Xylitol <=> D-Xylulose. Xylitol + NAD+ <=> D-Xylulose + NADH + H+ (R01896, EC 1.1.1.14). Catalysed by L-iditol 2-dehydrogenase: SORD (102953880).
Step 9: D-Xylulose <=> D-Xylulose 5-phosphate. ATP + D-Xylulose <=> ADP + D-Xylulose 5-phosphate (R01639, EC 2.7.1.17). Catalysed by xylulokinase: XYLB (102950884).

Further reactions
D-Glucose 1-phosphate => UDP-glucose. UTP + D-Glucose 1-phosphate <=> Diphosphate + UDP-glucose (R00289, EC 2.7.7.9). Catalysed by UTP--glucose-1-phosphate uridylyltransferase: UGP2 (102950424).
Xylitol <=> D-Xylose. Xylitol + NADP+ <=> D-Xylose + NADPH + H+ (R01431, EC 1.1.1.21). Catalysed by aldehyde reductase: AKR1B1 (102953851).
D-Xylose => D-Xylonolactone. D-Xylose + NADP+ <=> D-Xylonolactone + NADPH + H+ (R01430, EC 1.1.1.179). Catalysed by dihydrodiol dehydrogenase / D-xylose 1-dehydrogenase (NADP): DHDH (102948867).
D-Ribulose 5-phosphate <=> D-Xylulose 5-phosphate (R01529, EC 5.1.3.1). Catalysed by ribulose-phosphate 3-epimerase: RPE (102964827).
D-Ribulose <=> D-Ribulose 5-phosphate. ATP + D-Ribulose <=> ADP + D-Ribulose 5-phosphate (R01526, EC 2.7.1.47). Catalysed by D-ribulokinase: FGGY (102968004).
L-Arabitol <=> L-Arabinose. L-Arabitol + NAD+ <=> L-Arabinose + NADH + H+ (R01758, EC 1.1.1.21). Catalysed by aldehyde reductase: AKR1B1.
L-Arabitol <=> L-Arabinose. L-Arabitol + NADP+ <=> L-Arabinose + NADPH + H+ (R01759, EC 1.1.1.21). Catalysed by aldehyde reductase: AKR1B1.
D-Ribitol 5-phosphate <=> CDP-ribitol. CTP + D-Ribitol 5-phosphate <=> Diphosphate + CDP-ribitol (R02921, EC 2.7.7.40). Catalysed by D-ribitol-5-phosphate cytidylyltransferase: ISPD (102962555).

Modules complete in this genome
Ascorbate biosynthesis, animals, glucose-1P => ascorbate (M00129)
Glucuronate pathway (uronate pathway) (M00014)
